DTDP-L-rhamnose biosynthesis in Bordetella petrii DSM 12804

Class: Carbohydrate biosynthesis. Proteins placed by automatic annotation (unreviewed entries).

Member: dTDP-4-dehydrorhamnose 3,5-epimerase (EC 5.1.3.13). Genes: Bpet4802 (A9IH63)
  dTDP-4-dehydro-6-deoxy-alpha-D-glucose = dTDP-4-dehydro-beta-L-rhamnose [RHEA:16969]
Member: dTDP-4-dehydrorhamnose reductase (EC 1.1.1.133). Genes: rfbD (Bpet4801, A9IH61)
  dTDP-beta-L-rhamnose + NADP(+) = dTDP-4-dehydro-beta-L-rhamnose + NADPH + H(+) [RHEA:21796]
